Pathway: Neuroactive ligand-receptor interaction - Camponotus floridanus (Florida carpenter ant)
KEGG pathway cfo04080
Organism: Camponotus floridanus (Florida carpenter ant) (Eukaryotes > Animals > Insects > Hymenoptera)
Genes are placed on KEGG's reference pathway by orthology. The organism may not use every step.
Class: Environmental Information Processing > Signaling molecules and interaction

Interactions and regulation (reference wiring, genes placed by orthology)
  Acetylcholine activates mAChR-B group (mAChR-B, mAChR-A, mAChR-C, 105251975 [CHRM3]).
  Dopamine activates Dop1/Dop2R/Dop1R2.
  109610418 [AVP] activates 105257591 [AVPR1A].
  Calcitonin activates Dh31-R.
  105249425 [LYPD6B] activates 105255231 [CHRNA2].
  N-Acetylaspartylglutamate activates Nmdar1/Nmdar2/105249433 [GRIN3A].
  4-Aminobutanoate activates Grd group (Grd, Rdl, Lcch3, 105256005 [GABRA]).
  Acetylcholine activates 105255231 [CHRNA2].
  Serotonin activates 5-HT1 group (5-HT1, 5-HT2B, 5-HT2A, 5-HT7).
  L-Glutamate activates GluRIB group (GluRIB, Nmdar1, Nmdar2, 105248793 [GRIA2], 105249433 [GRIN3A]).
  L-Aspartate activates GluRIB group.
  L-Cysteate activates GluRIB group.
  L-Homocysteic acid activates GluRIB group.
  Glycine activates alka.
  beta-Alanine activates alka.
  Taurine activates alka.
  Bombesin activates 105255052 [BRS3]/105256752 [BRS3].
  Prostaglandin E2 activates 105248615 [PTGER4].
  Porphyrin activates Tspo.
  L-Glutamate/L-Aspartate/L-Cysteate activates mGluR/105249479 [GRM8].
  Adenosine activates 105257858 [ADORA2A].
  4-Aminobutanoate activates GABA-B-R3/GABA-B-R2/GABA-B-R1.
  Progesterone activates MSBP.
  Progesterone activates MSBP.

Genes
  105251975: G-protein coupled receptor moody [K04131]
  mAChR-B (105253861): muscarinic acetylcholine receptor gar-2 [K04131]
  mAChR-A (105258758): muscarinic acetylcholine receptor DM1 isoform X1 [K04131]
  mAChR-C (105259049): octopamine receptor 1 [K04134]
  Dop1 (105247877): dopamine receptor 1 isoform X1 [K04144]
  Dop2R (105254705): dopamine D2-like receptor isoform X1 [K04145]
  Dop1R2 (105250402): dopamine receptor 2 [K04148]
  5-HT1 (105257992): 5-hydroxytryptamine receptor 2A [K04153]
  5-HT2B (105255689): uncharacterized protein LOC105255689 [K04157]
  5-HT2A (105255693): 5-hydroxytryptamine receptor 2B [K04157]
  5-HT7 (105255859): 5-hydroxytryptamine receptor 1 isoform X1 [K04163]
  105255052: neuropeptide CCHamide-1 receptor isoform X1 [K04170]
  105256752: neuropeptide CCHamide-2 receptor [K04170]
  CCKLR-17D3 (105252393): cholecystokinin receptor type A isoform X1 [K04194]
  ETHR (105253038): growth hormone secretagogue receptor type 1 [K04284]
  105258745: growth hormone secretagogue receptor type 1 [K04284]
  105251319: pyrokinin-1 receptor [K05052]
  105255060: neuropeptides capa receptor [K05052]
  105255061: neuropeptides capa receptor isoform X1 [K05052]
  105256924: pyrokinin-1 receptor isoform X1 [K05052]
  105254037: neuropeptide SIFamide receptor [K08375]
  CCAP-R (105254109): cardioacceleratory peptide receptor [K08376]
  105253549: probable G-protein coupled receptor B0563.6 [K04211]
  105252129: QRFP-like peptide receptor [K08378]
  105258909: orexin receptor type 2 [K04239]
  105250392: tachykinin-like peptides receptor 99D isoform X1 [K04224]
  105253859: tachykinin-like peptides receptor 86C isoform X1 [K04224]
  109610418: neurophysin 1-like [K05242]
  105257591: annetocin receptor-like [K04226]
  105248818: chymotrypsin-2 isoform X1 [K01312; EC 3.4.21.4]
  105248824: chymotrypsin-2 [K01312; EC 3.4.21.4]
  105249240: chymotrypsin-2-like [K01312; EC 3.4.21.4]
  105249241: chymotrypsin-2-like [K01312; EC 3.4.21.4]
  105249256: chymotrypsin-2-like [K01312; EC 3.4.21.4]
  105250899: chymotrypsin-2 [K01312; EC 3.4.21.4]
  105251395: chymotrypsin-1-like [K01312; EC 3.4.21.4]
  105255495: venom serine protease 34 isoform X1 [K01312; EC 3.4.21.4]
  105257625: trypsin-4 [K01312; EC 3.4.21.4]
  105259595: trypsin beta [K01312; EC 3.4.21.4]
  109609819: mite allergen Der p 3-like [K01312; EC 3.4.21.4]
  105248615: prostaglandin E2 receptor EP3 subtype isoform X1 [K04261]
  105257858: adenosine receptor A2b isoform X3 [K04266]
  Dh31-R (105251306): calcitonin gene-related peptide type 1 receptor isoform X1 [K04577]
  Dh44-R1 (105258083): diuretic hormone receptor isoform X1 [K04578]
  105254243: secretin receptor [K04585]
  105258720: secretin receptor isoform X1 [K04585]
  mGluR (105254229): metabotropic glutamate receptor isoform X1 [K04606]
  105249479: metabotropic glutamate receptor 8 isoform X1 [K04610]
  GABA-B-R3 (105248834): uncharacterized protein LOC105248834 isoform X1 [K04615]
  GABA-B-R2 (105249160): gamma-aminobutyric acid type B receptor subunit 2 [K04615]
  GABA-B-R1 (105253261): gamma-aminobutyric acid type B receptor subunit 1 isoform X1 [K04615]
  Nmdar1 (105258574): glutamate [NMDA] receptor subunit 1 isoform X1 [K05208]
  Nmdar2 (105254467): glutamate receptor ionotropic, NMDA 2B isoform X1 [K05210]
  105249433: uncharacterized protein LOC105249433 [K05213]
  Grd (105249643): gamma-aminobutyric acid receptor alpha-like [K05175]
  105256005: gamma-aminobutyric acid receptor alpha-like [K05175]
  Rdl (105248902): gamma-aminobutyric acid receptor subunit beta isoform X1 [K05181]
  Lcch3 (105255944): gamma-aminobutyric acid receptor subunit beta-like [K05181]
  105249425: ly6/PLAUR domain-containing protein 6B isoform X1 [K25368]
  105255231: acetylcholine receptor subunit alpha-like 2 [K04804]
  105248793: uncharacterized protein LOC105248793 [K05198]
  GluRIB (105248906): glutamate receptor 1 isoform X2 [K05199]
  alka (105253452): glycine receptor subunit alpha-3 [K05195]
  Tspo (105257918): translocator protein [K05770]
  MSBP (105255064): membrane-associated progesterone receptor component 1 [K17278]
